L-histidine biosynthesis in Pseudodesulfovibrio hydrargyri

Class: Amino-acid biosynthesis. Proteins placed by automatic annotation (unreviewed entries).

Sub-pathway: L-histidine from 5-phospho-alpha-D-ribose 1-diphosphate
Step 1 of 9: ATP phosphoribosyltransferase (EC 2.4.2.17). Genes: hisG (BerOc1_02114, A0A1J5N5T4)
  1-(5-phospho-beta-D-ribosyl)-ATP + diphosphate = 5-phospho-alpha-D-ribose 1-diphosphate + ATP [RHEA:18473]
Step 3 of 9: phosphoribosyl-AMP cyclohydrolase (EC 3.5.4.19); phosphoribosyl-ATP diphosphatase (EC 3.6.1.31). Genes: hisI (BerOc1_02113, A0A1J5NAD0)
  1-(5-phospho-beta-D-ribosyl)-5'-AMP + H2O = 1-(5-phospho-beta-D-ribosyl)-5-[(5-phospho-beta-D-ribosylamino)methylideneamino]imidazole-4-carboxamide [RHEA:20049]
  1-(5-phospho-beta-D-ribosyl)-ATP + H2O = 1-(5-phospho-beta-D-ribosyl)-5'-AMP + diphosphate + H(+) [RHEA:22828]
Step 4 of 9: 1-(5-phosphoribosyl)-5-[(5-phosphoribosylamino)methylideneamino]imidazole-4-carboxamide isomerase (EC 5.3.1.16). Genes: hisA (BerOc1_03089, A0A1J5N8K2)
  1-(5-phospho-beta-D-ribosyl)-5-[(5-phospho-beta-D-ribosylamino)methylideneamino]imidazole-4-carboxamide = 5-[(5-phospho-1-deoxy-D-ribulos-1-ylimino)methylamino]-1-(5-phospho-beta-D-ribosyl)imidazole-4-carboxamide [RHEA:15469]
Step 5 of 9: imidazole glycerol-phosphate synthase (EC 4.3.2.10). Genes: hisF_1 (BerOc1_00181, A0A1J5N0S7), hisF_2 (BerOc1_01981, A0A1J5N356)
  5-[(5-phospho-1-deoxy-D-ribulos-1-ylimino)methylamino]-1-(5-phospho-beta-D-ribosyl)imidazole-4-carboxamide + L-glutamine = D-erythro-1-(imidazol-4-yl)glycerol 3-phosphate + 5-amino-1-(5-phospho-beta-D-ribosyl)imidazole-4-carboxamide + L-glutamate + H(+) [RHEA:24793]
Step 5 of 9: imidazole glycerol-phosphate synthase (EC 4.3.2.10); glutaminase (EC 3.5.1.2). Genes: hisH1_2 (BerOc1_01982, A0A1J5MW70), hisH1_1 (BerOc1_00180, A0A1J5N7W6)
  5-[(5-phospho-1-deoxy-D-ribulos-1-ylimino)methylamino]-1-(5-phospho-beta-D-ribosyl)imidazole-4-carboxamide + L-glutamine = D-erythro-1-(imidazol-4-yl)glycerol 3-phosphate + 5-amino-1-(5-phospho-beta-D-ribosyl)imidazole-4-carboxamide + L-glutamate + H(+) [RHEA:24793]
  L-glutamine + H2O = L-glutamate + NH4(+) [RHEA:15889]
Step 6 of 9: imidazoleglycerol-phosphate dehydratase (EC 4.2.1.19). Genes: hisB (BerOc1_03065, A0A1J5N8H9)
  D-erythro-1-(imidazol-4-yl)glycerol 3-phosphate = 3-(imidazol-4-yl)-2-oxopropyl phosphate + H2O [RHEA:11040]
Step 7 of 9: histidinol-phosphate transaminase (EC 2.6.1.9). Genes: hisC (BerOc1_01544, A0A1J5N1W1)
  L-histidinol phosphate + 2-oxoglutarate = 3-(imidazol-4-yl)-2-oxopropyl phosphate + L-glutamate [RHEA:23744]
Step 9 of 9: histidinol dehydrogenase (EC 1.1.1.23). Genes: hisD (BerOc1_00431, A0A1J5N8K8)
  L-histidinol + 2 NAD(+) + H2O = L-histidine + 2 NADH + 3 H(+) [RHEA:20641]
